# FANhyb_rscf00000633.1.g00001.1 targets (part 3 of 3)

Organism: Fragaria x ananassa
Source: PlantRegMap
Method: promoter scan with the factor's binding motif, no further support

Genes with the motif in their promoter, continued:
FANhyb_rscf00000062.1.g00022.1, FANhyb_rscf00000063.1.g00023.1, FANhyb_rscf00000064.1.g00005.1, FANhyb_rscf00000064.1.g00027.1, FANhyb_rscf00000065.1.g00012.1, FANhyb_rscf00000066.1.g00006.1, FANhyb_rscf00000066.1.g00010.1, FANhyb_rscf00000068.1.g00008.1, FANhyb_rscf00000068.1.g00018.1, FANhyb_rscf00000068.1.g00019.1, FANhyb_rscf00000069.1.g00015.1, FANhyb_rscf00000070.1.g00003.1, FANhyb_rscf00000070.1.g00004.1, FANhyb_rscf00000071.1.g00008.1, FANhyb_rscf00000071.1.g00019.1, FANhyb_rscf00000071.1.g00020.1, FANhyb_rscf00000072.1.g00015.1, FANhyb_rscf00000073.1.g00003.1, FANhyb_rscf00000073.1.g00025.1, FANhyb_rscf00000074.1.g00008.1, FANhyb_rscf00000075.1.g00017.1, FANhyb_rscf00000079.1.g00006.1, FANhyb_rscf00000079.1.g00013.1, FANhyb_rscf00000081.1.g00009.1, FANhyb_rscf00000081.1.g00010.1,
FANhyb_rscf00000082.1.g00008.1, FANhyb_rscf00000082.1.g00015.1, FANhyb_rscf00000083.1.g00006.1, FANhyb_rscf00000083.1.g00011.1, FANhyb_rscf00000084.1.g00015.1, FANhyb_rscf00000088.1.g00012.1, FANhyb_rscf00000089.1.g00013.1, FANhyb_rscf00000089.1.g00014.1, FANhyb_rscf00000091.1.g00003.1, FANhyb_rscf00000091.1.g00016.1, FANhyb_rscf00000092.1.g00002.1, FANhyb_rscf00000092.1.g00015.1, FANhyb_rscf00000095.1.g00014.1, FANhyb_rscf00000096.1.g00008.1, FANhyb_rscf00000097.1.g00003.1, FANhyb_rscf00000101.1.g00006.1, FANhyb_rscf00000102.1.g00001.1, FANhyb_rscf00000103.1.g00011.1, FANhyb_rscf00000104.1.g00004.1, FANhyb_rscf00000107.1.g00017.1, FANhyb_rscf00000112.1.g00015.1, FANhyb_rscf00000112.1.g00018.1, FANhyb_rscf00000117.1.g00011.1, FANhyb_rscf00000117.1.g00012.1, FANhyb_rscf00000117.1.g00015.1,
FANhyb_rscf00000118.1.g00002.1, FANhyb_rscf00000120.1.g00011.1, FANhyb_rscf00000121.1.g00002.1, FANhyb_rscf00000122.1.g00007.1, FANhyb_rscf00000124.1.g00011.1, FANhyb_rscf00000125.1.g00008.1, FANhyb_rscf00000126.1.g00001.1, FANhyb_rscf00000131.1.g00001.1, FANhyb_rscf00000131.1.g00016.1, FANhyb_rscf00000131.1.g00019.1, FANhyb_rscf00000135.1.g00015.1, FANhyb_rscf00000137.1.g00004.1, FANhyb_rscf00000137.1.g00008.1, FANhyb_rscf00000140.1.g00011.1, FANhyb_rscf00000141.1.g00009.1, FANhyb_rscf00000142.1.g00017.1, FANhyb_rscf00000142.1.g00018.1, FANhyb_rscf00000142.1.g00019.1, FANhyb_rscf00000142.1.g00020.1, FANhyb_rscf00000145.1.g00004.1, FANhyb_rscf00000147.1.g00011.1, FANhyb_rscf00000148.1.g00001.1, FANhyb_rscf00000148.1.g00012.1, FANhyb_rscf00000151.1.g00002.1, FANhyb_rscf00000151.1.g00014.1,
FANhyb_rscf00000153.1.g00004.1, FANhyb_rscf00000157.1.g00010.1, FANhyb_rscf00000162.1.g00012.1, FANhyb_rscf00000163.1.g00020.1, FANhyb_rscf00000164.1.g00012.1, FANhyb_rscf00000164.1.g00018.1, FANhyb_rscf00000165.1.g00010.1, FANhyb_rscf00000166.1.g00014.1, FANhyb_rscf00000167.1.g00008.1, FANhyb_rscf00000168.1.g00009.1, FANhyb_rscf00000168.1.g00010.1, FANhyb_rscf00000170.1.g00007.1, FANhyb_rscf00000171.1.g00005.1, FANhyb_rscf00000171.1.g00006.1, FANhyb_rscf00000173.1.g00014.1, FANhyb_rscf00000175.1.g00004.1, FANhyb_rscf00000175.1.g00005.1, FANhyb_rscf00000175.1.g00008.1, FANhyb_rscf00000185.1.g00003.1, FANhyb_rscf00000186.1.g00012.1, FANhyb_rscf00000187.1.g00015.1, FANhyb_rscf00000191.1.g00006.1, FANhyb_rscf00000192.1.g00002.1, FANhyb_rscf00000193.1.g00007.1, FANhyb_rscf00000196.1.g00014.1,
FANhyb_rscf00000197.1.g00001.1, FANhyb_rscf00000198.1.g00007.1, FANhyb_rscf00000201.1.g00013.1, FANhyb_rscf00000202.1.g00003.1, FANhyb_rscf00000202.1.g00008.1, FANhyb_rscf00000205.1.g00012.1, FANhyb_rscf00000205.1.g00013.1, FANhyb_rscf00000206.1.g00001.1, FANhyb_rscf00000208.1.g00003.1, FANhyb_rscf00000209.1.g00013.1, FANhyb_rscf00000211.1.g00006.1, FANhyb_rscf00000211.1.g00008.1, FANhyb_rscf00000212.1.g00015.1, FANhyb_rscf00000213.1.g00004.1, FANhyb_rscf00000214.1.g00004.1, FANhyb_rscf00000214.1.g00012.1, FANhyb_rscf00000215.1.g00013.1, FANhyb_rscf00000216.1.g00017.1, FANhyb_rscf00000217.1.g00009.1, FANhyb_rscf00000219.1.g00015.1, FANhyb_rscf00000220.1.g00007.1, FANhyb_rscf00000222.1.g00004.1, FANhyb_rscf00000222.1.g00006.1, FANhyb_rscf00000222.1.g00007.1, FANhyb_rscf00000222.1.g00013.1,
FANhyb_rscf00000224.1.g00010.1, FANhyb_rscf00000224.1.g00014.1, FANhyb_rscf00000224.1.g00017.1, FANhyb_rscf00000228.1.g00004.1, FANhyb_rscf00000230.1.g00002.1, FANhyb_rscf00000232.1.g00005.1, FANhyb_rscf00000232.1.g00007.1, FANhyb_rscf00000234.1.g00012.1, FANhyb_rscf00000240.1.g00006.1, FANhyb_rscf00000244.1.g00001.1, FANhyb_rscf00000244.1.g00002.1, FANhyb_rscf00000244.1.g00011.1, FANhyb_rscf00000248.1.g00005.1, FANhyb_rscf00000248.1.g00006.1, FANhyb_rscf00000251.1.g00003.1, FANhyb_rscf00000253.1.g00004.1, FANhyb_rscf00000253.1.g00005.1, FANhyb_rscf00000254.1.g00009.1, FANhyb_rscf00000256.1.g00003.1, FANhyb_rscf00000257.1.g00012.1, FANhyb_rscf00000261.1.g00004.1, FANhyb_rscf00000263.1.g00005.1, FANhyb_rscf00000264.1.g00002.1, FANhyb_rscf00000264.1.g00006.1, FANhyb_rscf00000264.1.g00007.1,
FANhyb_rscf00000266.1.g00010.1, FANhyb_rscf00000267.1.g00006.1, FANhyb_rscf00000267.1.g00007.1, FANhyb_rscf00000267.1.g00013.1, FANhyb_rscf00000273.1.g00001.1, FANhyb_rscf00000284.1.g00006.1, FANhyb_rscf00000285.1.g00008.1, FANhyb_rscf00000285.1.g00009.1, FANhyb_rscf00000290.1.g00001.1, FANhyb_rscf00000291.1.g00002.1, FANhyb_rscf00000291.1.g00012.1, FANhyb_rscf00000292.1.g00004.1, FANhyb_rscf00000297.1.g00004.1, FANhyb_rscf00000297.1.g00010.1, FANhyb_rscf00000298.1.g00007.1, FANhyb_rscf00000300.1.g00004.1, FANhyb_rscf00000300.1.g00010.1, FANhyb_rscf00000308.1.g00003.1, FANhyb_rscf00000310.1.g00002.1, FANhyb_rscf00000311.1.g00004.1, FANhyb_rscf00000313.1.g00002.1, FANhyb_rscf00000314.1.g00012.1, FANhyb_rscf00000317.1.g00007.1, FANhyb_rscf00000322.1.g00007.1, FANhyb_rscf00000326.1.g00005.1,
FANhyb_rscf00000329.1.g00018.1, FANhyb_rscf00000330.1.g00004.1, FANhyb_rscf00000334.1.g00004.1, FANhyb_rscf00000334.1.g00007.1, FANhyb_rscf00000335.1.g00011.1, FANhyb_rscf00000335.1.g00012.1, FANhyb_rscf00000336.1.g00005.1, FANhyb_rscf00000336.1.g00008.1, FANhyb_rscf00000338.1.g00007.1, FANhyb_rscf00000338.1.g00009.1, FANhyb_rscf00000340.1.g00001.1, FANhyb_rscf00000347.1.g00003.1, FANhyb_rscf00000350.1.g00003.1, FANhyb_rscf00000350.1.g00004.1, FANhyb_rscf00000354.1.g00011.1, FANhyb_rscf00000356.1.g00013.1, FANhyb_rscf00000358.1.g00005.1, FANhyb_rscf00000358.1.g00006.1, FANhyb_rscf00000359.1.g00001.1, FANhyb_rscf00000368.1.g00003.1, FANhyb_rscf00000368.1.g00004.1, FANhyb_rscf00000372.1.g00012.1, FANhyb_rscf00000375.1.g00004.1, FANhyb_rscf00000376.1.g00005.1, FANhyb_rscf00000378.1.g00009.1,
FANhyb_rscf00000379.1.g00007.1, FANhyb_rscf00000380.1.g00008.1, FANhyb_rscf00000381.1.g00005.1, FANhyb_rscf00000381.1.g00006.1, FANhyb_rscf00000382.1.g00005.1, FANhyb_rscf00000385.1.g00001.1, FANhyb_rscf00000386.1.g00013.1, FANhyb_rscf00000388.1.g00006.1, FANhyb_rscf00000389.1.g00009.1, FANhyb_rscf00000390.1.g00003.1, FANhyb_rscf00000390.1.g00006.1, FANhyb_rscf00000390.1.g00007.1, FANhyb_rscf00000392.1.g00001.1, FANhyb_rscf00000392.1.g00011.1, FANhyb_rscf00000396.1.g00005.1, FANhyb_rscf00000399.1.g00006.1, FANhyb_rscf00000399.1.g00007.1, FANhyb_rscf00000404.1.g00001.1, FANhyb_rscf00000404.1.g00002.1, FANhyb_rscf00000404.1.g00004.1, FANhyb_rscf00000405.1.g00001.1, FANhyb_rscf00000409.1.g00003.1, FANhyb_rscf00000410.1.g00007.1, FANhyb_rscf00000410.1.g00008.1, FANhyb_rscf00000414.1.g00005.1,
FANhyb_rscf00000415.1.g00007.1, FANhyb_rscf00000415.1.g00009.1, FANhyb_rscf00000417.1.g00004.1, FANhyb_rscf00000426.1.g00009.1, FANhyb_rscf00000430.1.g00001.1, FANhyb_rscf00000432.1.g00002.1, FANhyb_rscf00000432.1.g00007.1, FANhyb_rscf00000432.1.g00010.1, FANhyb_rscf00000434.1.g00010.1, FANhyb_rscf00000436.1.g00002.1, FANhyb_rscf00000438.1.g00005.1, FANhyb_rscf00000441.1.g00004.1, FANhyb_rscf00000449.1.g00010.1, FANhyb_rscf00000450.1.g00001.1, FANhyb_rscf00000451.1.g00010.1, FANhyb_rscf00000451.1.g00013.1, FANhyb_rscf00000454.1.g00004.1, FANhyb_rscf00000458.1.g00004.1, FANhyb_rscf00000459.1.g00007.1, FANhyb_rscf00000467.1.g00001.1, FANhyb_rscf00000469.1.g00007.1, FANhyb_rscf00000471.1.g00006.1, FANhyb_rscf00000475.1.g00004.1, FANhyb_rscf00000478.1.g00009.1, FANhyb_rscf00000480.1.g00001.1,
FANhyb_rscf00000480.1.g00008.1, FANhyb_rscf00000480.1.g00009.1, FANhyb_rscf00000481.1.g00010.1, FANhyb_rscf00000482.1.g00004.1, FANhyb_rscf00000482.1.g00008.1, FANhyb_rscf00000482.1.g00009.1, FANhyb_rscf00000483.1.g00005.1, FANhyb_rscf00000490.1.g00007.1, FANhyb_rscf00000490.1.g00008.1, FANhyb_rscf00000494.1.g00001.1, FANhyb_rscf00000499.1.g00011.1, FANhyb_rscf00000505.1.g00003.1, FANhyb_rscf00000505.1.g00004.1, FANhyb_rscf00000509.1.g00007.1, FANhyb_rscf00000510.1.g00007.1, FANhyb_rscf00000514.1.g00006.1, FANhyb_rscf00000517.1.g00001.1, FANhyb_rscf00000519.1.g00002.1, FANhyb_rscf00000519.1.g00004.1, FANhyb_rscf00000528.1.g00003.1, FANhyb_rscf00000530.1.g00005.1, FANhyb_rscf00000530.1.g00011.1, FANhyb_rscf00000533.1.g00004.1, FANhyb_rscf00000533.1.g00008.1, FANhyb_rscf00000536.1.g00007.1,
FANhyb_rscf00000538.1.g00002.1, FANhyb_rscf00000542.1.g00003.1, FANhyb_rscf00000545.1.g00002.1, FANhyb_rscf00000549.1.g00001.1, FANhyb_rscf00000551.1.g00006.1, FANhyb_rscf00000554.1.g00007.1, FANhyb_rscf00000555.1.g00003.1, FANhyb_rscf00000557.1.g00006.1, FANhyb_rscf00000573.1.g00009.1, FANhyb_rscf00000574.1.g00005.1, FANhyb_rscf00000575.1.g00001.1, FANhyb_rscf00000577.1.g00001.1, FANhyb_rscf00000579.1.g00006.1, FANhyb_rscf00000581.1.g00004.1, FANhyb_rscf00000583.1.g00003.1, FANhyb_rscf00000595.1.g00003.1, FANhyb_rscf00000595.1.g00004.1, FANhyb_rscf00000596.1.g00001.1, FANhyb_rscf00000596.1.g00005.1, FANhyb_rscf00000605.1.g00002.1, FANhyb_rscf00000606.1.g00003.1, FANhyb_rscf00000606.1.g00004.1, FANhyb_rscf00000612.1.g00003.1, FANhyb_rscf00000613.1.g00005.1, FANhyb_rscf00000614.1.g00011.1,
FANhyb_rscf00000617.1.g00009.1, FANhyb_rscf00000620.1.g00001.1, FANhyb_rscf00000620.1.g00002.1, FANhyb_rscf00000622.1.g00008.1, FANhyb_rscf00000623.1.g00001.1, FANhyb_rscf00000626.1.g00005.1, FANhyb_rscf00000626.1.g00006.1, FANhyb_rscf00000636.1.g00006.1, FANhyb_rscf00000643.1.g00002.1, FANhyb_rscf00000645.1.g00005.1, FANhyb_rscf00000650.1.g00001.1, FANhyb_rscf00000650.1.g00009.1, FANhyb_rscf00000655.1.g00006.1, FANhyb_rscf00000666.1.g00003.1, FANhyb_rscf00000666.1.g00004.1, FANhyb_rscf00000666.1.g00005.1, FANhyb_rscf00000675.1.g00004.1, FANhyb_rscf00000678.1.g00001.1, FANhyb_rscf00000683.1.g00004.1, FANhyb_rscf00000687.1.g00001.1, FANhyb_rscf00000687.1.g00003.1, FANhyb_rscf00000694.1.g00003.1, FANhyb_rscf00000705.1.g00003.1, FANhyb_rscf00000705.1.g00004.1, FANhyb_rscf00000707.1.g00002.1,
FANhyb_rscf00000712.1.g00006.1, FANhyb_rscf00000718.1.g00001.1, FANhyb_rscf00000719.1.g00003.1, FANhyb_rscf00000724.1.g00005.1, FANhyb_rscf00000727.1.g00001.1, FANhyb_rscf00000727.1.g00002.1, FANhyb_rscf00000729.1.g00008.1, FANhyb_rscf00000731.1.g00006.1, FANhyb_rscf00000733.1.g00006.1, FANhyb_rscf00000735.1.g00006.1, FANhyb_rscf00000741.1.g00004.1, FANhyb_rscf00000742.1.g00001.1, FANhyb_rscf00000742.1.g00006.1, FANhyb_rscf00000748.1.g00002.1, FANhyb_rscf00000764.1.g00004.1, FANhyb_rscf00000764.1.g00005.1, FANhyb_rscf00000770.1.g00001.1, FANhyb_rscf00000772.1.g00006.1, FANhyb_rscf00000772.1.g00007.1, FANhyb_rscf00000773.1.g00005.1, FANhyb_rscf00000774.1.g00006.1, FANhyb_rscf00000782.1.g00002.1, FANhyb_rscf00000782.1.g00003.1, FANhyb_rscf00000782.1.g00005.1, FANhyb_rscf00000782.1.g00006.1,
FANhyb_rscf00000783.1.g00004.1, FANhyb_rscf00000791.1.g00002.1, FANhyb_rscf00000793.1.g00007.1, FANhyb_rscf00000802.1.g00002.1, FANhyb_rscf00000809.1.g00008.1, FANhyb_rscf00000810.1.g00005.1, FANhyb_rscf00000814.1.g00006.1, FANhyb_rscf00000814.1.g00007.1, FANhyb_rscf00000815.1.g00003.1, FANhyb_rscf00000821.1.g00002.1, FANhyb_rscf00000822.1.g00001.1, FANhyb_rscf00000822.1.g00002.1, FANhyb_rscf00000822.1.g00004.1, FANhyb_rscf00000828.1.g00001.1, FANhyb_rscf00000828.1.g00002.1, FANhyb_rscf00000831.1.g00001.1, FANhyb_rscf00000835.1.g00005.1, FANhyb_rscf00000843.1.g00004.1, FANhyb_rscf00000844.1.g00002.1, FANhyb_rscf00000857.1.g00002.1, FANhyb_rscf00000866.1.g00001.1, FANhyb_rscf00000866.1.g00002.1, FANhyb_rscf00000868.1.g00001.1, FANhyb_rscf00000876.1.g00004.1, FANhyb_rscf00000887.1.g00004.1,
FANhyb_rscf00000891.1.g00003.1, FANhyb_rscf00000892.1.g00007.1, FANhyb_rscf00000904.1.g00003.1, FANhyb_rscf00000904.1.g00004.1, FANhyb_rscf00000905.1.g00002.1, FANhyb_rscf00000906.1.g00003.1, FANhyb_rscf00000909.1.g00005.1, FANhyb_rscf00000909.1.g00006.1, FANhyb_rscf00000913.1.g00001.1, FANhyb_rscf00000915.1.g00001.1, FANhyb_rscf00000916.1.g00003.1, FANhyb_rscf00000923.1.g00003.1, FANhyb_rscf00000925.1.g00003.1, FANhyb_rscf00000925.1.g00004.1, FANhyb_rscf00000928.1.g00005.1, FANhyb_rscf00000932.1.g00003.1, FANhyb_rscf00000934.1.g00003.1, FANhyb_rscf00000937.1.g00002.1, FANhyb_rscf00000938.1.g00006.1, FANhyb_rscf00000948.1.g00003.1, FANhyb_rscf00000950.1.g00001.1, FANhyb_rscf00000962.1.g00005.1, FANhyb_rscf00000968.1.g00002.1, FANhyb_rscf00000971.1.g00003.1, FANhyb_rscf00000978.1.g00004.1,
FANhyb_rscf00000981.1.g00002.1, FANhyb_rscf00000990.1.g00004.1, FANhyb_rscf00000996.1.g00003.1, FANhyb_rscf00000998.1.g00002.1, FANhyb_rscf00001003.1.g00003.1, FANhyb_rscf00001003.1.g00004.1, FANhyb_rscf00001004.1.g00004.1, FANhyb_rscf00001014.1.g00001.1, FANhyb_rscf00001017.1.g00004.1, FANhyb_rscf00001020.1.g00003.1, FANhyb_rscf00001024.1.g00003.1, FANhyb_rscf00001028.1.g00002.1, FANhyb_rscf00001030.1.g00005.1, FANhyb_rscf00001038.1.g00004.1, FANhyb_rscf00001050.1.g00006.1, FANhyb_rscf00001051.1.g00001.1, FANhyb_rscf00001053.1.g00006.1, FANhyb_rscf00001057.1.g00003.1, FANhyb_rscf00001065.1.g00005.1, FANhyb_rscf00001065.1.g00006.1, FANhyb_rscf00001077.1.g00001.1, FANhyb_rscf00001077.1.g00004.1, FANhyb_rscf00001088.1.g00002.1, FANhyb_rscf00001094.1.g00002.1, FANhyb_rscf00001100.1.g00003.1,
FANhyb_rscf00001114.1.g00003.1, FANhyb_rscf00001120.1.g00001.1, FANhyb_rscf00001127.1.g00004.1, FANhyb_rscf00001129.1.g00002.1, FANhyb_rscf00001141.1.g00004.1, FANhyb_rscf00001141.1.g00005.1, FANhyb_rscf00001153.1.g00004.1, FANhyb_rscf00001154.1.g00001.1, FANhyb_rscf00001156.1.g00001.1, FANhyb_rscf00001160.1.g00002.1, FANhyb_rscf00001168.1.g00002.1, FANhyb_rscf00001173.1.g00004.1, FANhyb_rscf00001173.1.g00005.1, FANhyb_rscf00001179.1.g00004.1, FANhyb_rscf00001181.1.g00002.1, FANhyb_rscf00001187.1.g00006.1, FANhyb_rscf00001191.1.g00003.1, FANhyb_rscf00001193.1.g00004.1, FANhyb_rscf00001194.1.g00001.1, FANhyb_rscf00001196.1.g00002.1, FANhyb_rscf00001213.1.g00005.1, FANhyb_rscf00001219.1.g00008.1, FANhyb_rscf00001237.1.g00002.1, FANhyb_rscf00001238.1.g00003.1, FANhyb_rscf00001246.1.g00002.1,
FANhyb_rscf00001246.1.g00003.1, FANhyb_rscf00001255.1.g00003.1, FANhyb_rscf00001267.1.g00001.1, FANhyb_rscf00001273.1.g00002.1, FANhyb_rscf00001289.1.g00001.1, FANhyb_rscf00001299.1.g00001.1, FANhyb_rscf00001310.1.g00004.1, FANhyb_rscf00001336.1.g00002.1, FANhyb_rscf00001337.1.g00004.1, FANhyb_rscf00001337.1.g00005.1, FANhyb_rscf00001337.1.g00006.1, FANhyb_rscf00001346.1.g00001.1, FANhyb_rscf00001348.1.g00004.1, FANhyb_rscf00001349.1.g00001.1, FANhyb_rscf00001365.1.g00003.1, FANhyb_rscf00001380.1.g00003.1, FANhyb_rscf00001381.1.g00002.1, FANhyb_rscf00001388.1.g00001.1, FANhyb_rscf00001402.1.g00003.1, FANhyb_rscf00001412.1.g00004.1, FANhyb_rscf00001418.1.g00001.1, FANhyb_rscf00001420.1.g00002.1, FANhyb_rscf00001426.1.g00004.1, FANhyb_rscf00001436.1.g00001.1, FANhyb_rscf00001441.1.g00002.1,
FANhyb_rscf00001449.1.g00002.1, FANhyb_rscf00001449.1.g00003.1, FANhyb_rscf00001455.1.g00003.1, FANhyb_rscf00001455.1.g00004.1, FANhyb_rscf00001458.1.g00002.1, FANhyb_rscf00001470.1.g00001.1, FANhyb_rscf00001482.1.g00003.1, FANhyb_rscf00001482.1.g00004.1, FANhyb_rscf00001483.1.g00002.1, FANhyb_rscf00001524.1.g00002.1, FANhyb_rscf00001569.1.g00002.1, FANhyb_rscf00001587.1.g00003.1, FANhyb_rscf00001597.1.g00003.1, FANhyb_rscf00001600.1.g00002.1, FANhyb_rscf00001602.1.g00003.1, FANhyb_rscf00001603.1.g00002.1, FANhyb_rscf00001605.1.g00002.1, FANhyb_rscf00001612.1.g00005.1, FANhyb_rscf00001620.1.g00004.1, FANhyb_rscf00001626.1.g00006.1, FANhyb_rscf00001644.1.g00002.1, FANhyb_rscf00001648.1.g00003.1, FANhyb_rscf00001665.1.g00003.1, FANhyb_rscf00001673.1.g00001.1, FANhyb_rscf00001676.1.g00001.1,
FANhyb_rscf00001686.1.g00002.1, FANhyb_rscf00001699.1.g00001.1, FANhyb_rscf00001723.1.g00001.1, FANhyb_rscf00001724.1.g00001.1, FANhyb_rscf00001726.1.g00002.1, FANhyb_rscf00001727.1.g00001.1, FANhyb_rscf00001740.1.g00001.1, FANhyb_rscf00001751.1.g00004.1, FANhyb_rscf00001769.1.g00001.1, FANhyb_rscf00001797.1.g00001.1, FANhyb_rscf00001827.1.g00002.1, FANhyb_rscf00001846.1.g00002.1, FANhyb_rscf00001854.1.g00001.1, FANhyb_rscf00001878.1.g00001.1, FANhyb_rscf00001894.1.g00002.1, FANhyb_rscf00001966.1.g00002.1, FANhyb_rscf00001966.1.g00003.1, FANhyb_rscf00001970.1.g00001.1, FANhyb_rscf00002005.1.g00001.1, FANhyb_rscf00002010.1.g00002.1, FANhyb_rscf00002024.1.g00001.1, FANhyb_rscf00002024.1.g00002.1, FANhyb_rscf00002029.1.g00002.1, FANhyb_rscf00002068.1.g00002.1, FANhyb_rscf00002076.1.g00002.1,
FANhyb_rscf00002083.1.g00002.1, FANhyb_rscf00002090.1.g00002.1, FANhyb_rscf00002098.1.g00003.1, FANhyb_rscf00002105.1.g00001.1, FANhyb_rscf00002111.1.g00001.1, FANhyb_rscf00002123.1.g00002.1, FANhyb_rscf00002128.1.g00001.1, FANhyb_rscf00002144.1.g00002.1, FANhyb_rscf00002149.1.g00001.1, FANhyb_rscf00002171.1.g00002.1, FANhyb_rscf00002186.1.g00002.1, FANhyb_rscf00002200.1.g00001.1, FANhyb_rscf00002212.1.g00001.1, FANhyb_rscf00002230.1.g00001.1, FANhyb_rscf00002246.1.g00001.1, FANhyb_rscf00002249.1.g00001.1, FANhyb_rscf00002271.1.g00002.1, FANhyb_rscf00002279.1.g00002.1, FANhyb_rscf00002280.1.g00001.1, FANhyb_rscf00002284.1.g00001.1, FANhyb_rscf00002284.1.g00002.1, FANhyb_rscf00002291.1.g00001.1, FANhyb_rscf00002295.1.g00001.1, FANhyb_rscf00002297.1.g00001.1, FANhyb_rscf00002317.1.g00001.1,
FANhyb_rscf00002395.1.g00002.1, FANhyb_rscf00002429.1.g00001.1, FANhyb_rscf00002461.1.g00001.1, FANhyb_rscf00002481.1.g00001.1, FANhyb_rscf00002502.1.g00002.1, FANhyb_rscf00002536.1.g00002.1, FANhyb_rscf00002552.1.g00003.1, FANhyb_rscf00002569.1.g00001.1, FANhyb_rscf00002575.1.g00001.1, FANhyb_rscf00002606.1.g00001.1, FANhyb_rscf00002614.1.g00002.1, FANhyb_rscf00002652.1.g00002.1, FANhyb_rscf00002684.1.g00001.1, FANhyb_rscf00002712.1.g00003.1, FANhyb_rscf00002732.1.g00001.1, FANhyb_rscf00002747.1.g00001.1, FANhyb_rscf00002747.1.g00002.1, FANhyb_rscf00002790.1.g00001.1, FANhyb_rscf00002800.1.g00001.1, FANhyb_rscf00002845.1.g00001.1, FANhyb_rscf00002860.1.g00001.1, FANhyb_rscf00002873.1.g00002.1, FANhyb_rscf00002883.1.g00001.1, FANhyb_rscf00002898.1.g00001.1, FANhyb_rscf00002899.1.g00002.1,
FANhyb_rscf00002900.1.g00001.1, FANhyb_rscf00002939.1.g00001.1, FANhyb_rscf00002947.1.g00002.1, FANhyb_rscf00002949.1.g00002.1, FANhyb_rscf00002974.1.g00001.1, FANhyb_rscf00003003.1.g00001.1, FANhyb_rscf00003034.1.g00001.1, FANhyb_rscf00003060.1.g00001.1, FANhyb_rscf00003067.1.g00001.1, FANhyb_rscf00003112.1.g00001.1, FANhyb_rscf00003116.1.g00001.1, FANhyb_rscf00003126.1.g00001.1, FANhyb_rscf00003154.1.g00001.1, FANhyb_rscf00003165.1.g00002.1, FANhyb_rscf00003188.1.g00001.1, FANhyb_rscf00003213.1.g00001.1, FANhyb_rscf00003214.1.g00001.1, FANhyb_rscf00003222.1.g00002.1, FANhyb_rscf00003240.1.g00001.1, FANhyb_rscf00003295.1.g00001.1, FANhyb_rscf00003299.1.g00001.1, FANhyb_rscf00003299.1.g00002.1, FANhyb_rscf00003355.1.g00001.1, FANhyb_rscf00003357.1.g00001.1, FANhyb_rscf00003380.1.g00002.1,
FANhyb_rscf00003403.1.g00002.1, FANhyb_rscf00003440.1.g00001.1, FANhyb_rscf00003460.1.g00001.1, FANhyb_rscf00003495.1.g00002.1, FANhyb_rscf00003538.1.g00001.1, FANhyb_rscf00003659.1.g00001.1, FANhyb_rscf00003705.1.g00002.1, FANhyb_rscf00003740.1.g00001.1, FANhyb_rscf00003759.1.g00001.1, FANhyb_rscf00003776.1.g00001.1, FANhyb_rscf00003801.1.g00001.1, FANhyb_rscf00003816.1.g00001.1, FANhyb_rscf00003842.1.g00001.1, FANhyb_rscf00003884.1.g00001.1, FANhyb_rscf00003889.1.g00001.1, FANhyb_rscf00003895.1.g00001.1, FANhyb_rscf00003982.1.g00001.1, FANhyb_rscf00003990.1.g00001.1, FANhyb_rscf00003999.1.g00001.1, FANhyb_rscf00004022.1.g00002.1, FANhyb_rscf00004034.1.g00001.1, FANhyb_rscf00004051.1.g00001.1, FANhyb_rscf00004059.1.g00001.1, FANhyb_rscf00004146.1.g00001.1, FANhyb_rscf00004193.1.g00002.1,
FANhyb_rscf00004199.1.g00002.1, FANhyb_rscf00004204.1.g00001.1, FANhyb_rscf00004208.1.g00001.1, FANhyb_rscf00004310.1.g00001.1, FANhyb_rscf00004422.1.g00001.1, FANhyb_rscf00004423.1.g00001.1, FANhyb_rscf00004444.1.g00001.1, FANhyb_rscf00004520.1.g00001.1, FANhyb_rscf00004557.1.g00001.1, FANhyb_rscf00004604.1.g00001.1, FANhyb_rscf00004655.1.g00001.1, FANhyb_rscf00004703.1.g00001.1, FANhyb_rscf00004751.1.g00001.1, FANhyb_rscf00004757.1.g00002.1, FANhyb_rscf00004771.1.g00001.1, FANhyb_rscf00004851.1.g00001.1, FANhyb_rscf00004891.1.g00001.1, FANhyb_rscf00004908.1.g00001.1, FANhyb_rscf00004909.1.g00001.1, FANhyb_rscf00004920.1.g00001.1, FANhyb_rscf00004944.1.g00001.1, FANhyb_rscf00004977.1.g00001.1, FANhyb_rscf00005023.1.g00001.1, FANhyb_rscf00005031.1.g00001.1, FANhyb_rscf00005085.1.g00001.1,
FANhyb_rscf00005094.1.g00001.1, FANhyb_rscf00005163.1.g00001.1, FANhyb_rscf00005182.1.g00001.1, FANhyb_rscf00005200.1.g00001.1, FANhyb_rscf00005309.1.g00001.1, FANhyb_rscf00005341.1.g00001.1, FANhyb_rscf00005346.1.g00001.1, FANhyb_rscf00005361.1.g00001.1, FANhyb_rscf00005388.1.g00001.1, FANhyb_rscf00005400.1.g00001.1, FANhyb_rscf00005402.1.g00001.1, FANhyb_rscf00005475.1.g00001.1, FANhyb_rscf00005480.1.g00001.1, FANhyb_rscf00005503.1.g00001.1, FANhyb_rscf00005561.1.g00001.1, FANhyb_rscf00005567.1.g00001.1, FANhyb_rscf00005584.1.g00001.1, FANhyb_rscf00005617.1.g00001.1, FANhyb_rscf00005638.1.g00002.1, FANhyb_rscf00005681.1.g00001.1, FANhyb_rscf00005682.1.g00002.1, FANhyb_rscf00005727.1.g00001.1, FANhyb_rscf00005732.1.g00001.1, FANhyb_rscf00005776.1.g00001.1, FANhyb_rscf00005786.1.g00001.1,
FANhyb_rscf00005849.1.g00001.1, FANhyb_rscf00005850.1.g00001.1, FANhyb_rscf00005947.1.g00001.1, FANhyb_rscf00005958.1.g00001.1, FANhyb_rscf00005959.1.g00001.1, FANhyb_rscf00005993.1.g00001.1, FANhyb_rscf00006071.1.g00001.1, FANhyb_rscf00006122.1.g00001.1, FANhyb_rscf00006277.1.g00002.1, FANhyb_rscf00006284.1.g00001.1, FANhyb_rscf00006295.1.g00001.1, FANhyb_rscf00006330.1.g00002.1, FANhyb_rscf00006351.1.g00001.1, FANhyb_rscf00006368.1.g00001.1, FANhyb_rscf00006373.1.g00001.1, FANhyb_rscf00006394.1.g00001.1, FANhyb_rscf00006433.1.g00001.1, FANhyb_rscf00006518.1.g00001.1, FANhyb_rscf00006588.1.g00001.1, FANhyb_rscf00006618.1.g00001.1, FANhyb_rscf00006619.1.g00001.1, FANhyb_rscf00006651.1.g00001.1, FANhyb_rscf00006674.1.g00001.1, FANhyb_rscf00006683.1.g00001.1, FANhyb_rscf00006687.1.g00001.1,
FANhyb_rscf00006753.1.g00001.1, FANhyb_rscf00006753.1.g00002.1, FANhyb_rscf00006777.1.g00001.1, FANhyb_rscf00006786.1.g00002.1, FANhyb_rscf00006814.1.g00002.1, FANhyb_rscf00006838.1.g00001.1, FANhyb_rscf00006864.1.g00001.1, FANhyb_rscf00006896.1.g00001.1, FANhyb_rscf00006904.1.g00001.1, FANhyb_rscf00006970.1.g00001.1, FANhyb_rscf00006990.1.g00001.1, FANhyb_rscf00007011.1.g00001.1, FANhyb_rscf00007012.1.g00001.1, FANhyb_rscf00007054.1.g00001.1, FANhyb_rscf00007098.1.g00001.1, FANhyb_rscf00007107.1.g00001.1, FANhyb_rscf00007180.1.g00001.1, FANhyb_rscf00007182.1.g00001.1, FANhyb_rscf00007195.1.g00001.1, FANhyb_rscf00007196.1.g00001.1, FANhyb_rscf00007205.1.g00001.1, FANhyb_rscf00007258.1.g00001.1, FANhyb_rscf00007279.1.g00001.1, FANhyb_rscf00007306.1.g00001.1, FANhyb_rscf00007320.1.g00001.1,
FANhyb_rscf00007393.1.g00001.1, FANhyb_rscf00007458.1.g00001.1, FANhyb_rscf00007478.1.g00001.1, FANhyb_rscf00007482.1.g00001.1, FANhyb_rscf00007486.1.g00001.1, FANhyb_rscf00007487.1.g00001.1, FANhyb_rscf00007489.1.g00001.1, FANhyb_rscf00007515.1.g00001.1, FANhyb_rscf00007555.1.g00001.1, FANhyb_rscf00007573.1.g00001.1, FANhyb_rscf00007573.1.g00002.1, FANhyb_rscf00007586.1.g00001.1
